Isopentenyl diphosphate biosynthesis via DXP pathway in Zostera marina

Class: Isoprenoid biosynthesis. Proteins placed by automatic annotation (unreviewed entries).

Sub-pathway: isopentenyl diphosphate from 1-deoxy-D-xylulose 5-phosphate
Step 1 of 6: 1-deoxy-D-xylulose-5-phosphate reductoisomerase (EC 1.1.1.267). Genes: ZOSMA_214G00270 (A0A0K9PKF0)
  2-C-methyl-D-erythritol 4-phosphate + NADP(+) = 1-deoxy-D-xylulose 5-phosphate + NADPH + H(+) [RHEA:13717]
Step 4 of 6: 2-C-methyl-D-erythritol 2,4-cyclodiphosphate synthase (EC 4.6.1.12). Genes: ZOSMA_193G00280 (A0A0K9PRE7)
  4-CDP-2-C-methyl-D-erythritol 2-phosphate = 2-C-methyl-D-erythritol 2,4-cyclic diphosphate + CMP [RHEA:23864]

Not placed at a step:
Other members. Genes: ZOSMA_5G02620 (A0A0K9NUD2)
